Scf00004.g899 targets
Utricularia gibba, PlantRegMap

Method: promoter motif matches that lie in conserved elements or pass the FunTFBS conservation filter

Targets with a functional binding site (FunTFBS) (3):
Scf00328.g15565, Scf00031.g3895, Scf00017.g2429

Targets with a motif in a conserved element (16):
Scf00251.g13815 Scf00127.g9776 Scf01155.g23978 Scf00028.g3593 Scf00367.g16368 Scf00128.g9816 Scf00588.g19821 Scf00266.g14174 Scf00027.g3452 Scf00078.g7232 Scf00367.g16360 Scf00709.g21023 Scf00568.g19564 Scf00986.g23130 Scf00351.g16071 Scf00568.g19563
